Organism: Paenibacillus endophyticus. Proteins placed by automatic annotation (unreviewed entries).

Sub-pathway: S-adenosylmethioninamine from S-adenosyl-L-methionine
Step 1 of 1: adenosylmethionine decarboxylase (EC 4.1.1.50). Genes: speH (FHS16_000196, A0A7W5C3U9), speD (FHS16_002395, A0A7W5C728)
  S-adenosyl-L-methionine + H(+) = S-adenosyl 3-(methylsulfanyl)propylamine + CO2 [RHEA:15981]

Pathway: S-adenosylmethioninamine biosynthesis (amine and polyamine biosynthesis) in Paenibacillus endophyticus.
